DTTP biosynthesis in Aspergillus heteromorphus CBS 117.55

Class: Pyrimidine metabolism. Proteins placed by automatic annotation (unreviewed entries).

Member: thymidylate synthase (EC 2.1.1.45). Genes: BO70DRAFT_433530 (A0A317UXP5)
  dUMP + (6R)-5,10-methylene-5,6,7,8-tetrahydrofolate = 7,8-dihydrofolate + dTMP [RHEA:12104]
